Thymidylate biosynthesis in Petroclostridium X23

Genome GCF_030013905.1 (Clostridia); 4 of 7 orthologous groups present.

- NrdD, Anaerobic ribonucleoside-triphosphate reductase (COG1328; EC 1.1.98.6): QKW49_RS09690 (WP_282867346.1, 781 aa), QKW49_RS23215 (WP_282865007.1, 695 aa), QKW49_RS24435 (WP_282865242.1, 775 aa)
- Dut, dUTP pyrophosphatase (dUTPase) (COG0756; EC 3.6.1.23): QKW49_RS10285 (WP_282867451.1, 153 aa)
- ThyX, Thymidylate synthase, FAD-dependent (COG1351; EC 2.1.1.148): QKW49_RS08405 (WP_282867102.1, 256 aa)
- Tmk, Thymidylate kinase (COG0125; EC 2.7.4.9): QKW49_RS08395 (WP_282867098.1, 215 aa)
Not found in this genome: Dcd (COG0717), Dut2 (COG4508), ThyA (COG0207)
